Organism: Homo sapiens

Components:
MICAL2 ([F-actin]-monooxygenase MICAL2, UniProt O94851)
ARHGAP29 (Rho GTPase-activating protein 29, UniProt Q52LW3)
JPH3 (Junctophilin-3, UniProt Q8WXH2)
JPH4 (Junctophilin-4, UniProt Q96JJ6)

hu.MAP: huMAP3_07341.1
Evidence: machine learning method evidence used in automatic assertion (ECO:0008004)

Complex: Predicted complex ARHGAP29-JPH3-JPH4-MICAL2
Complex Portal accession: CPX-18392